Hydrogen sulfide biosynthesis in Komagataeibacter sucrofermentans

Class: Sulfur metabolism. Proteins placed by automatic annotation (unreviewed entries).

Sub-pathway: sulfite from sulfate
Step 1 of 3: sulfate adenylyltransferase (EC 2.7.7.4); adenylyl-sulfate kinase (EC 2.7.1.25). Genes: cysC (CFR77_05150, A0A318QRD7)
  sulfate + ATP + H(+) = adenosine 5'-phosphosulfate + diphosphate [RHEA:18133]
  adenosine 5'-phosphosulfate + ATP = 3'-phosphoadenylyl sulfate + ADP + H(+) [RHEA:24152]
